Carbon fixation in photosynthetic organisms - Corynebacterium durum
KEGG pathway cdur00710
Organism: Corynebacterium durum (Prokaryotes > Bacteria > Actinomycetota > Corynebacterium)
Projected from a reference pathway through KEGG orthologs, so not all of it need apply to this organism.
Class: Metabolism > Energy metabolism

[CAM (Crassulacean acid metabolism), dark (module M00168, complete in this genome)]
1. Phosphoenolpyruvate + CO2 => Oxaloacetate. Orthophosphate + Oxaloacetate <=> H2O + Phosphoenolpyruvate + CO2 (R00345, EC 4.1.1.31). Catalysed by phosphoenolpyruvate carboxylase: ppc (CDUR_06330).
2. Oxaloacetate => (S)-Malate. (S)-Malate + NAD+ <=> Oxaloacetate + NADH + H+ (R00342, EC 1.1.1.37). Catalysed by malate dehydrogenase: mdh (CDUR_10300).

[Reductive pentose phosphate cycle (Calvin cycle) (module M00165, partly present)]
1. CO2 + D-Ribulose 1,5-bisphosphate => 3-Phospho-D-glycerate. Reaction R00024. No gene is listed for this step.
2. 3-Phospho-D-glycerate => 3-Phospho-D-glyceroyl phosphate. ATP + 3-Phospho-D-glycerate <=> ADP + 3-Phospho-D-glyceroyl phosphate (R01512, EC 2.7.2.3). Catalysed by phosphoglycerate kinase: pgk (CDUR_06320).
3. 3-Phospho-D-glyceroyl phosphate => D-Glyceraldehyde 3-phosphate. D-Glyceraldehyde 3-phosphate + Orthophosphate + NAD+ <=> 3-Phospho-D-glyceroyl phosphate + NADH + H+ (R01061, EC 1.2.1.12). Catalysed by glyceraldehyde 3-phosphate dehydrogenase (phosphorylating): gap1 (CDUR_04285), gap2 (CDUR_06315).
4. D-Glyceraldehyde 3-phosphate <=> Glycerone phosphate (R01015, EC 5.3.1.1). Catalysed by triosephosphate isomerase (TIM): tpiA (CDUR_06325).
5. D-Glyceraldehyde 3-phosphate + Glycerone phosphate => D-Fructose 1,6-bisphosphate. D-Fructose 1,6-bisphosphate <=> Glycerone phosphate + D-Glyceraldehyde 3-phosphate (R01068, EC 4.1.2.13). Catalysed by fructose-bisphosphate aldolase, class II: fba (CDUR_12150).
6. D-Fructose 1,6-bisphosphate => D-Fructose 6-phosphate. D-Fructose 1,6-bisphosphate + H2O <=> D-Fructose 6-phosphate + Orthophosphate (R00762, EC 3.1.3.11). Catalysed by fructose-1,6-bisphosphatase II: glpX (CDUR_04550).
7. D-Fructose 6-phosphate + D-Glyceraldehyde 3-phosphate <=> D-Erythrose 4-phosphate + D-Xylulose 5-phosphate (R01067, EC 2.2.1.1). Catalysed by transketolase: tkt (CDUR_06360).
8. D-Erythrose 4-phosphate + Glycerone phosphate => Sedoheptulose 1,7-bisphosphate. Sedoheptulose 1,7-bisphosphate <=> Glycerone phosphate + D-Erythrose 4-phosphate (R01829, EC 4.1.2.13). Catalysed by fructose-bisphosphate aldolase, class II: fba.
9. From the product of step 7: D-Erythrose 4-phosphate + D-Fructose 6-phosphate => Sedoheptulose 7-phosphate + D-Glyceraldehyde 3-phosphate. Sedoheptulose 7-phosphate + D-Glyceraldehyde 3-phosphate <=> D-Erythrose 4-phosphate + D-Fructose 6-phosphate (R08575, EC 2.2.1.2). Catalysed by transaldolase: tal (CDUR_06355).
10. From the product of step 8: Sedoheptulose 1,7-bisphosphate => Sedoheptulose 7-phosphate. Reaction R01845. No gene is listed for this step.
11. Sedoheptulose 7-phosphate + D-Glyceraldehyde 3-phosphate <=> D-Ribose 5-phosphate + D-Xylulose 5-phosphate (R01641, EC 2.2.1.1). Catalysed by transketolase: tkt.
12. D-Ribose 5-phosphate <=> D-Ribulose 5-phosphate (R01056, EC 5.3.1.6). Catalysed by ribose 5-phosphate isomerase B: rpiB (CDUR_10355).
13. From the product of step 11: D-Xylulose 5-phosphate => D-Ribulose 5-phosphate. D-Ribulose 5-phosphate <=> D-Xylulose 5-phosphate (R01529, EC 5.1.3.1). Catalysed by ribulose-phosphate 3-epimerase: rpe (CDUR_06260).
14. D-Ribulose 5-phosphate => D-Ribulose 1,5-bisphosphate. Reaction R01523. No gene is listed for this step.

[Compounds on the reference map, across all species]
H2O; CO2; Pyruvate; Oxaloacetate; L-Alanine; L-Aspartate; Phosphoenolpyruvate; D-Fructose 6-phosphate; Glycerone phosphate; D-Ribose 5-phosphate; D-Glyceraldehyde 3-phosphate; (S)-Malate; 3-Phospho-D-glycerate; D-Ribulose 5-phosphate; D-Xylulose 5-phosphate; 3-Phospho-D-glyceroyl phosphate; D-Erythrose 4-phosphate; D-Fructose 1,6-bisphosphate; Sedoheptulose 1,7-bisphosphate; D-Ribulose 1,5-bisphosphate; Sedoheptulose 7-phosphate

[Modules complete in this genome]
  CAM (Crassulacean acid metabolism), dark (M00168)

[Related pathways]
  Glycolysis / Gluconeogenesis; Phenylalanine, tyrosine and tryptophan biosynthesis; Glyoxylate and dicarboxylate metabolism; Other carbon fixation pathways
